One subsystem of Path2Models BMID000000141971, a genome-scale metabolic model of Clostridium ljungdahlii (strain ATCC 55383 / DSM 13528 / PETC): 4 reactions.
The model assigns no subsystems; reactions are grouped by the KEGG pathway of their KEGG reaction, so a group may be only a fragment of its pathway. Arrows are two-way because the pipeline did not curate directions.

reaction | equation | compartment | EC | gene rule | PMID
UDP-3-O-[(3R)-3-hydroxymyristoyl]-N-acetylglucosamine amidohydrolase | H2O + UDP-3-O-[(3R)-3-hydroxytetradecanoyl]-N-acetyl-alpha-D-glucosamine <=> UDP-3-O-[(3R)-3-hydroxytetradecanoyl]-D-glucosamine(1-) + acetate | intracellular | 3.5.1.108 | - | -
ATP:2,3,2',3'-tetrakis(3-hydroxytetradecanoyl)-D-glucosaminyl-beta-D-1,6-glucosaminyl-alpha-phosphate 4-O'-phosphotransferase | H(+) + lipid IVA(4-) + ADP <=> lipid A disaccharide + ATP | intracellular | 2.7.1.130 | - | -
UDP-2,3-bis(3-hydroxytetradecanoyl)glucosamine:2,3-bis-(3-hydroxytetradecanoyl)-alpha-D-glucosaminyl-1-phosphate 2,3-bis(3-hydroxytetradecanoyl)-glucosaminyltransferase | H(+) + lipid A disaccharide + UDP <=> UDP-2,3-bis(3-hydroxytetradecanoyl)-D-glucosamine(2-) + lipid X(2-) | intracellular | 2.4.1.182 | - | -
UDP-2,3-bis[(3R)-3-hydroxymyristoyl]-alpha-D-glucosamine 2,3-bis[(3R)-3-hydroxymyristoyl]-beta-D-glucosaminyl 1-phosphate phosphohydrolase | 2 H(+) + lipid X(2-) + UMP(2-) <=> UDP-2,3-bis(3-hydroxytetradecanoyl)-D-glucosamine(2-) + H2O | intracellular | 3.6.1.54 | - | -

Subsystem: Lipopolysaccharide biosynthesis